Organism: Hucho hucho. Proteins placed by automatic annotation (unreviewed entries).

Sub-pathway: L-asparagine from L-aspartate (L-Gln route)
Step 1 of 1: asparagine synthase (glutamine-hydrolyzing) (EC 6.3.5.4). Genes: ENSHHUG00000031878.1 (A0A4W5NQ04), ENSHHUG00000038293.1 (A0A4W5PJN9)
  L-aspartate + L-glutamine + ATP + H2O = L-asparagine + L-glutamate + AMP + diphosphate + H(+) [RHEA:12228]

Not placed at a step:
Other members. Genes: ENSHHUG00000014790.1 (A0A4W5LD91)

Pathway: L-asparagine biosynthesis (amino-acid biosynthesis) in Hucho hucho.
